# Inositol phosphate metabolism - Parasphingorhabdus cellanae
KEGG pathway parj00562
Organism: Parasphingorhabdus cellanae (Prokaryotes > Bacteria > Alphaproteobacteria > Parasphingorhabdus)
Genes are placed on KEGG's reference pathway by orthology. The organism may not use every step.
Only part of this genome's gene assignments is listed here.
Class: Metabolism > Carbohydrate metabolism

Reactions
* 1D-myo-Inositol 3-phosphate => myo-Inositol. 1D-myo-Inositol 3-phosphate + H2O <=> myo-Inositol + Orthophosphate (R01187, EC 3.1.3.25). Catalysed by myo-inositol-1(or 4)-monophosphatase: J4G78_00105, J4G78_04025.
* Inositol 1-phosphate => myo-Inositol. Inositol 1-phosphate + H2O <=> myo-Inositol + Orthophosphate (R01185, EC 3.1.3.25). Catalysed by myo-inositol-1(or 4)-monophosphatase: J4G78_00105, J4G78_04025.
* myo-Inositol <=> 2,4,6/3,5-Pentahydroxycyclohexanone. myo-Inositol + NAD+ <=> 2,4,6/3,5-Pentahydroxycyclohexanone + NADH + H+ (R01183, EC 1.1.1.18). Catalysed by myo-inositol 2-dehydrogenase / D-chiro-inositol 1-dehydrogenase: J4G78_13835.
* Glycerone phosphate => D-Glyceraldehyde 3-phosphate. D-Glyceraldehyde 3-phosphate <=> Glycerone phosphate (R01015, EC 5.3.1.1). Catalysed by triosephosphate isomerase (TIM): J4G78_00325.
* myo-Inositol 4-phosphate => myo-Inositol. myo-Inositol 4-phosphate + H2O <=> myo-Inositol + Orthophosphate (R01186, EC 3.1.3.25). Catalysed by myo-inositol-1(or 4)-monophosphatase: J4G78_00105, J4G78_04025.
* Phytic acid => D-myo-Inositol 1,2,4,5,6-pentakisphosphate. Phytic acid + H2O <=> D-myo-Inositol 1,2,4,5,6-pentakisphosphate + Orthophosphate (R03371, EC 3.1.3.8). Catalysed by 3-phytase: J4G78_10575.
* 1D-chiro-Inositol <=> 1-Keto-D-chiro-inositol. 1D-chiro-Inositol + NAD+ <=> 1-Keto-D-chiro-inositol + NADH + H+ (R09951, EC 1.1.1.369). Catalysed by myo-inositol 2-dehydrogenase / D-chiro-inositol 1-dehydrogenase: J4G78_13835.
